Organism: Mus musculus (translated from human by orthology)

Regulation collected from pathway and interaction resources:
Fos (Protein c-Fos) induces transcription of [this gene product] [DoRothEA-A, HTRI, HTRIdb, TRRUST, DoRothEA confidence A; PMID 9651321]
Jun (Transcription factor Jun) induces transcription of [this gene product] [DoRothEA-A, HTRI, HTRIdb, TRRUST, DoRothEA confidence A; PMID 9651321]
Jund (Transcription factor JunD) induces transcription of [this gene product] [DoRothEA-A, HTRI, HTRIdb, TRRUST, DoRothEA confidence A; PMID 9651321]
Tfap2c (Transcription factor AP-2 gamma) induces transcription of [this gene product] [DoRothEA-A, ExTRI, GEREDB, HTRI, HTRIdb, NTNU.Curated, RegNetwork, TRED, TRRUST, DoRothEA confidence A; PMID 11095974]
Binding partners, no direction known: [this gene product] [HINT, HPRD; PMID 11532941, 20860624]; Ctsb [HINT, HPRD, Lit-BM-17, SPIKE; PMID 10353845, 14503883, 20860624, 33961781, 9585570, 16189514]; Ctsh [BioGRID, HINT, HPRD, SPIKE; PMID 12581647, 33961781, 16189514]; Ptn [HPRD, SPIKE; PMID 16169070, 16713569]

Target: Cstdc6
Identifier: L7N257